# JAK-STAT signaling pathway - Nomascus leucogenys (northern white-cheeked gibbon)
KEGG pathway nle04630
Organism: Nomascus leucogenys (northern white-cheeked gibbon) (Eukaryotes > Animals > Mammals > Primates)
Genes are placed on KEGG's reference pathway by orthology. The organism may not use every step.
Class: Environmental Information Processing > Signal transduction

Interactions and regulation (reference wiring, genes placed by orthology)
  IL2 group (IL2, IL4, IL7, IL9, IL15, IL21, TSLP) activates the complex of IL2RA group (IL2RA, IL2RB, IL2RG, IL4R, IL7R, IL9R, IL15RA, IL21R, CRLF2, 115830471 [IL9R], 115833695 [TSLPR]) + JAK1/100603367 [JAK3].
  The complex of IL2RA group + JAK1/100603367 [JAK3] activates STAT1 group (STAT1, STAT3, STAT6, 100602815 [STAT5A], 100602489 [STAT5B]) by phosphorylation.
  STAT1 group changes state to STAT1 group.
  STAT1 group induces expression of CISH, SOCS1 group (SOCS1, SOCS3, SOCS4, SOCS5, SOCS6, SOCS7), BCL2, BCL2L1, MCL1, PIM1, MYC, CCND1/CCND2/CCND3, CDKN1A, AOX1/100583419 [AOX] and GFAP.
  CISH inhibits STAT1 group, 100602815 [STAT5A]/100602489 [STAT5B], STAT1/STAT3/STAT6, STAT3, STAT3/STAT4, STAT3/100602815 [STAT5A]/100602489 [STAT5B], STAT1/STAT2 and STAT1/STAT3.
  STAT3 changes state to STAT3.
  STAT3 induces expression of CISH, SOCS1 group, BCL2, BCL2L1, MCL1, PIM1, MYC, CCND1/CCND2/CCND3, CDKN1A, AOX1/100583419 [AOX] and GFAP.
  SOCS1 group inhibits JAK1/100603367 [JAK3], JAK2, the complex of JAK1/JAK2 + TYK2, the complex of JAK1/100603367 [JAK3] + TYK2, the complex of JAK2 + TYK2, the complex of JAK1 + TYK2 and JAK1/JAK2.
  JAK1/100603367 [JAK3] activates PTPN11/100605369 [PTPN11] and PIK3CD group (PIK3CD, PIK3CB, PIK3CA, PIK3R3, PIK3R2, PIK3R1) by phosphorylation.
  PIK3CD group indirectly activates AKT1/AKT2/AKT3.
  AKT1/AKT2/AKT3 indirectly activates MTOR.
  The complex of JAK1/100603367 [JAK3] + TYK2 activates PTPN11/100605369 [PTPN11] and PIK3CD group by phosphorylation.
  The complex of JAK1/JAK2 + TYK2 activates PTPN11/100605369 [PTPN11] and PIK3CD group by phosphorylation.
  JAK2 activates PTPN11/100605369 [PTPN11] and PIK3CD group by phosphorylation.
  The complex of JAK1 + TYK2 activates PTPN11/100605369 [PTPN11] and PIK3CD group by phosphorylation.
  The complex of JAK2 + TYK2 activates PTPN11/100605369 [PTPN11] and PIK3CD group by phosphorylation.
  JAK1/JAK2 activates PTPN11/100605369 [PTPN11] and PIK3CD group by phosphorylation.
  STAT1/STAT3/STAT6 changes state to STAT1/STAT3/STAT6.
  STAT1/STAT3/STAT6 induces expression of CISH, SOCS1 group, BCL2, BCL2L1, MCL1, PIM1, MYC, CCND1/CCND2/CCND3, CDKN1A, AOX1/100583419 [AOX] and GFAP.
  100602815 [STAT5A]/100602489 [STAT5B] changes state to 100602815 [STAT5A]/100602489 [STAT5B].
  100602815 [STAT5A]/100602489 [STAT5B] induces expression of CISH, SOCS1 group, BCL2, BCL2L1, MCL1, PIM1, MYC, CCND1/CCND2/CCND3, CDKN1A, AOX1/100583419 [AOX] and GFAP.
  STAT1/STAT2 changes state to STAT1/STAT2.
  STAT1/STAT2 induces expression of CISH, SOCS1 group, BCL2, BCL2L1, MCL1, PIM1, MYC, CCND1/CCND2/CCND3, CDKN1A, AOX1/100583419 [AOX] and GFAP.
  STAT3/100602815 [STAT5A]/100602489 [STAT5B] changes state to STAT3/100602815 [STAT5A]/100602489 [STAT5B].
  STAT3/100602815 [STAT5A]/100602489 [STAT5B] induces expression of CISH, SOCS1 group, BCL2, BCL2L1, MCL1, PIM1, MYC, CCND1/CCND2/CCND3, CDKN1A, AOX1/100583419 [AOX] and GFAP.
  STAT3/STAT4 changes state to STAT3/STAT4.
  STAT3/STAT4 induces expression of CISH, SOCS1 group, BCL2, BCL2L1, MCL1, PIM1, MYC, CCND1/CCND2/CCND3, CDKN1A, AOX1/100583419 [AOX] and GFAP.
  STAT1/STAT3 changes state to STAT1/STAT3.
  STAT1/STAT3 induces expression of CISH, SOCS1 group, BCL2, BCL2L1, MCL1, PIM1, MYC, CCND1/CCND2/CCND3, CDKN1A, AOX1/100583419 [AOX] and GFAP.
  STAT1/STAT3 changes state to STAT1/STAT3.
  STAT1/STAT3 induces expression of CISH, SOCS1 group, BCL2, BCL2L1, MCL1, PIM1, MYC, CCND1/CCND2/CCND3, CDKN1A, AOX1/100583419 [AOX] and GFAP.
  PTPN2 inhibits JAK1/100603367 [JAK3], JAK2, the complex of JAK1/JAK2 + TYK2, the complex of JAK1/100603367 [JAK3] + TYK2, the complex of JAK2 + TYK2, the complex of JAK1 + TYK2 and JAK1/JAK2 by dephosphorylation.
  PTPN6 inhibits JAK1/100603367 [JAK3], JAK2, the complex of JAK1/JAK2 + TYK2, the complex of JAK1/100603367 [JAK3] + TYK2, the complex of JAK2 + TYK2, the complex of JAK1 + TYK2 and JAK1/JAK2 by dephosphorylation.
  STAM2/STAM activates JAK1/100603367 [JAK3], JAK2, the complex of JAK1/JAK2 + TYK2, the complex of JAK1/100603367 [JAK3] + TYK2, the complex of JAK2 + TYK2, the complex of JAK1 + TYK2 and JAK1/JAK2.
  IL3/IL5/CSF2 activates the complex of JAK2 + IL5RA group (IL5RA, CSF2RB, 100596513 [CSF2RA], 100602399 [CSF2RA], 100605652 [CSF2RA], 115834049 [CSF2RA], 115834378 [CSF2RA]).
  The complex of JAK2 + IL5RA group activates 100602815 [STAT5A]/100602489 [STAT5B] by phosphorylation.
  IL6 group (IL6, IL11, IL13, IL27, IL31, OSM, LIF, CNTF, CLCF1, 100601586 [CTF1], 100601933 [CTF2]) activates the complex of JAK1/JAK2 + IL4R group (IL4R, IL6R, IL6ST, IL11RA, IL13RA1, IL13RA2, IL27RA, IL31RA, OSMR, LIFR, CNTFR, 115830375 [IL11RA]) + TYK2.
  The complex of JAK1/JAK2 + IL4R group + TYK2 activates STAT1/STAT3/STAT6 by phosphorylation.
  IL10 group (IL10, IL19, IL22, IL20, IL24, IL26) activates the complex of IL10RA group (IL10RA, IL10RB, IL20RA, IL20RB, IL22RA1, IL22RA2) + JAK1/100603367 [JAK3] + TYK2.
  The complex of IL10RA group + JAK1/100603367 [JAK3] + TYK2 activates STAT3 by phosphorylation.
  PTPN2 inhibits STAT1 group, 100602815 [STAT5A]/100602489 [STAT5B], STAT1/STAT3/STAT6, STAT3, STAT3/STAT4, STAT3/100602815 [STAT5A]/100602489 [STAT5B], STAT1/STAT2 and STAT1/STAT3 by dephosphorylation.
  PIAS1 group (PIAS1, PIAS2, PIAS3, PIAS4) inhibits STAT1 group, 100602815 [STAT5A]/100602489 [STAT5B], STAT1/STAT3/STAT6, STAT3, STAT3/STAT4, STAT3/100602815 [STAT5A]/100602489 [STAT5B], STAT1/STAT2 and STAT1/STAT3.
  IL12A group (IL12A, IL23A, 100579267 [IL12B], 115837257 [IL12B]) activates the complex of JAK2 + IL12RB1/IL12RB2/IL23R + TYK2.
  The complex of JAK2 + IL12RB1/IL12RB2/IL23R + TYK2 activates STAT3/STAT4 by phosphorylation.
  EPO group (EPO, PRL, THPO, CSF3, LEP, 100579700 [GH], 100580921 [GH], 100582356 [GH], 100585742 [GH], 115830369 [GH], 115830462 [GH]) activates the complex of JAK2 + EPOR group (EPOR, GHR, PRLR, MPL, CSF3R, LEPR).
  The complex of JAK2 + EPOR group activates STAT3/100602815 [STAT5A]/100602489 [STAT5B] by phosphorylation.
  IFNA8 group (IFNA8, IFNA2, IFNA6, IFNB1, IFNE, IFNL1, IFNW1, 100594907 [IFNA], 100595932 [IFNA], 100596946 [IFNA], 100597288 [IFNA], 100597620 [IFNA], 100597957 [IFNA], 100598307 [IFNA], 100596435 [IFNL2_3], 100596769 [IFNL2_3]) activates the complex of JAK1 + IFNAR1/IFNAR2/IL10RB + TYK2.
  The complex of JAK1 + IFNAR1/IFNAR2/IL10RB + TYK2 activates STAT1/STAT2 by phosphorylation.
  EP300/CREBBP activates STAT1 group, 100602815 [STAT5A]/100602489 [STAT5B], STAT1/STAT3/STAT6, STAT3, STAT3/STAT4, STAT3/100602815 [STAT5A]/100602489 [STAT5B], STAT1/STAT2 and STAT1/STAT3.
  FHL1 ubiquitinates STAT1 group, 100602815 [STAT5A]/100602489 [STAT5B], STAT1/STAT3/STAT6, STAT3, STAT3/STAT4, STAT3/100602815 [STAT5A]/100602489 [STAT5B], STAT1/STAT2 and STAT1/STAT3.
  IFNG activates the complex of JAK1/JAK2 + IFNGR1/IFNGR2.
  The complex of JAK1/JAK2 + IFNGR1/IFNGR2 activates STAT1/STAT3 by phosphorylation.
  EGF/PDGFA/PDGFB activates the complex of JAK1/JAK2 + EGFR/PDGFRA/PDGFRB.
  The complex of JAK1/JAK2 + EGFR/PDGFRA/PDGFRB activates STAT1/STAT3 by phosphorylation.
  IRF9 binds STAT1/STAT2.
  The complex of GRB2 + PTPN11/100605369 [PTPN11] activates SOS1/SOS2.
  SOS1/SOS2 activates HRAS.
  HRAS activates RAF1.

Genes
  100583419: LOW QUALITY PROTEIN: aldehyde oxidase 2-like [K00157; EC 1.2.3.1]
  AOX1 (100583754): aldehyde oxidase 1 [K00157; EC 1.2.3.1]
  PIK3CD (100580872): phosphatidylinositol 4,5-bisphosphate 3-kinase catalytic subunit delta isoform isoform X1 [K00922; EC 2.7.1.153]
  PIK3CB (100584384): phosphatidylinositol 4,5-bisphosphate 3-kinase catalytic subunit beta isoform isoform X1 [K00922; EC 2.7.1.153]
  PIK3CA (100588218): phosphatidylinositol 4,5-bisphosphate 3-kinase catalytic subunit alpha isoform [K00922; EC 2.7.1.153]
  BCL2 (100599011): apoptosis regulator Bcl-2 [K02161]
  MCL1 (100604947): induced myeloid leukemia cell differentiation protein Mcl-1 isoform X1 [K02539]
  PIK3R3 (100591270): phosphatidylinositol 3-kinase regulatory subunit gamma isoform X1 [K02649]
  PIK3R2 (100599301): phosphatidylinositol 3-kinase regulatory subunit beta [K02649]
  PIK3R1 (100605788): phosphatidylinositol 3-kinase regulatory subunit alpha isoform X1 [K02649]
  HRAS (100595274): GTPase HRas isoform X1 [K02833]
  SOS1 (100590165): son of sevenless homolog 1 isoform X1 [K03099]
  SOS2 (100600495): LOW QUALITY PROTEIN: son of sevenless homolog 2 [K03099]
  EGF (100588963): pro-epidermal growth factor isoform X1 [K04357]
  PDGFA (100583683): platelet-derived growth factor subunit A isoform X6 [K04359]
  EGFR (100597255): epidermal growth factor receptor isoform X1 [K04361; EC 2.7.10.1]
  PDGFRA (100603207): platelet-derived growth factor receptor alpha [K04363; EC 2.7.10.1]
  GRB2 (100588468): growth factor receptor-bound protein 2 [K04364]
  RAF1 (100582599): RAF proto-oncogene serine/threonine-protein kinase isoform X1 [K04366; EC 2.7.11.1]
  MYC (100589322): myc proto-oncogene protein [K04377]
  JAK2 (100588880): tyrosine-protein kinase JAK2 isoform X1 [K04447; EC 2.7.10.2]
  AKT1 (100587109): RAC-alpha serine/threonine-protein kinase [K04456; EC 2.7.11.1]
  AKT2 (100587864): RAC-beta serine/threonine-protein kinase isoform X1 [K04456; EC 2.7.11.1]
  AKT3 (100604331): RAC-gamma serine/threonine-protein kinase isoform X1 [K04456; EC 2.7.11.1]
  EP300 (100589381): histone acetyltransferase p300 [K04498; EC 2.3.1.48]
  CREBBP (100596998): CREB-binding protein isoform X1 [K04498; EC 2.3.1.48]
  CCND1 (100605736): G1/S-specific cyclin-D1 [K04503]
  BCL2L1 (100595330): bcl-2-like protein 1 [K04570]
  IFNG (100583022): interferon gamma [K04687]
  STAT3 (100598877): signal transducer and activator of transcription 3 isoform X1 [K04692]
  IRF9 (100602600): interferon regulatory factor 9 [K04693]
  SOCS1 (100589181): suppressor of cytokine signaling 1 [K04694]
  SOCS3 (115838359): suppressor of cytokine signaling 3 [K04696]
  SOCS4 (100590972): suppressor of cytokine signaling 4 [K04697]
  SOCS5 (100580253): suppressor of cytokine signaling 5 [K04698]
  SOCS6 (100579933): suppressor of cytokine signaling 6/7 [K04699]
  SOCS7 (100595363): suppressor of cytokine signaling 6/7 [K04699]
  CISH (100596920): cytokine inducible SH2-containing protein [K04701]
  PIM1 (100580787): serine/threonine-protein kinase pim-1 [K04702; EC 2.7.11.1]
  STAM2 (100603017): signal transducing adapter molecule 2 [K04705]
  STAM (100606951): signal transducing adapter molecule 1 isoform X1 [K04705]
  PIAS1 (100586725): E3 SUMO-protein ligase PIAS1 [K04706; EC 2.3.2.-]
  IL3 (100593178): interleukin-3 [K04736]
  CSF2RB (100594820): cytokine receptor common subunit beta isoform X2 [K04738]
  IL6R (100604063): interleukin-6 receptor subunit alpha isoform X1 [K05055]
  IL11RA (100580609): interleukin 11 receptor alpha [K05056]
  115830375: interleukin 11 receptor alpha [K05056]
  OSMR (100592022): oncostatin M receptor [K05057]
  LIFR (100604600): leukemia inhibitory factor receptor isoform X1 [K05058]
  CNTFR (100581920): ciliary neurotrophic factor receptor [K05059]
  IL6ST (100581824): interleukin-6 receptor subunit beta isoform X1 [K05060]
  CSF3R (100594510): granulocyte colony-stimulating factor receptor isoform X2 [K05061]
  LEPR (100602850): leptin receptor isoform X3 [K05062]
  IL12RB1 (100605040): interleukin-12 receptor subunit beta-1 isoform X1 [K05063]
  IL12RB2 (100582797): interleukin 12 receptor beta-2 [K05064]
  IL23R (100582454): interleukin 23 receptor [K05065]
  100596513: granulocyte-macrophage colony-stimulating factor receptor subunit alpha-like [K05066]
  100602399: LOW QUALITY PROTEIN: granulocyte-macrophage colony-stimulating factor receptor subunit alpha-like [K05066]
  100605652: granulocyte-macrophage colony-stimulating factor receptor subunit alpha isoform X1 [K05066]
  115834049: granulocyte-macrophage colony-stimulating factor receptor subunit alpha-like [K05066]
  115834378: granulocyte-macrophage colony-stimulating factor receptor subunit alpha-like [K05066]
  IL5RA (100584044): interleukin-5 receptor subunit alpha isoform X5 [K05067]
  IL2RA (100582107): interleukin-2 receptor subunit alpha isoform X1 [K05068]
  IL2RB (100581366): interleukin-2 receptor subunit beta [K05069]
  IL2RG (100585758): cytokine receptor common subunit gamma isoform X1 [K05070]
  IL4R (100606206): interleukin-4 receptor subunit alpha isoform X1 [K05071]
  IL7R (100583768): interleukin-7 receptor subunit alpha [K05072]
  IL9R (100582570): interleukin-9 receptor isoform X2 [K05073]
  115830471: LOW QUALITY PROTEIN: interleukin-9 receptor-like [K05073]
  IL15RA (100603939): interleukin-15 receptor subunit alpha [K05074]
  IL21R (100601027): interleukin-21 receptor isoform X2 [K05075]
  IL13RA1 (100579912): interleukin-13 receptor subunit alpha-1 [K05076]
  IL13RA2 (100601369): interleukin-13 receptor subunit alpha-2 [K05077]
  CRLF2 (100582238): thymic stromal-derived lymphopoietin receptor [K05078]
  115833695: thymic stromal-derived lymphopoietin receptor [K05078]
  EPOR (100593505): erythropoietin receptor [K05079]
  GHR (100600868): growth hormone receptor [K05080]
  PRLR (100588784): prolactin receptor [K05081]
  MPL (100588029): thrombopoietin receptor isoform X1 [K05082]
  PDGFRB (100597894): platelet-derived growth factor receptor beta [K05089; EC 2.7.10.1]
  IFNAR1 (100583382): interferon alpha/beta receptor 1 [K05130]
  IFNAR2 (100599809): interferon alpha/beta receptor 2 isoform X1 [K05131]
  IFNGR1 (100598615): interferon gamma receptor 1 isoform X1 [K05132]
  IFNGR2 (105738709): interferon gamma receptor 2 [K05133]
  IL10RA (100607499): interleukin-10 receptor subunit alpha [K05134]
  IL10RB (100583052): interleukin-10 receptor subunit beta isoform X2 [K05135]
  IL20RA (100597478): interleukin-20 receptor subunit alpha isoform X1 [K05136]
  IL20RB (100605549): interleukin-20 receptor subunit beta [K05137]
  IL22RA1 (100588189): interleukin-22 receptor subunit alpha-1 [K05138]
  IL22RA2 (100597809): interleukin 22 receptor alpha 2 [K05139]
  IL6 (100586527): interleukin-6 isoform X2 [K05405]
  IL12A (100603245): interleukin-12 subunit alpha isoform X1 [K05406]
  100594907: interferon alpha-1/13 [K05414]
  IFNA8 (100595254): interferon alpha-8 [K05414]
  IFNA2 (100595585): interferon alpha-2 [K05414]
  100595932: interferon alpha-1/13 [K05414]
  IFNA6 (100596272): interferon alpha-6 [K05414]
  100596946: interferon alpha-5 [K05414]
  100597288: interferon alpha-14 [K05414]
  100597620: interferon alpha-4 [K05414]
  100597957: interferon alpha-10-like [K05414]
  100598307: interferon alpha-10 [K05414]
  IFNB1 (100598986): interferon beta [K05415]
  IL11 (100587007): interleukin 11 [K05417]
  OSM (100603259): oncostatin M [K05418]
  LIF (100602909): leukemia inhibitory factor [K05419]
  CNTF (100592935): ciliary neurotrophic factor [K05420]
  CLCF1 (100603923): cardiotrophin-like cytokine factor 1 [K05421]
  100601586: cardiotrophin 1 [K05422]
  CSF3 (100582005): granulocyte colony-stimulating factor isoform X1 [K05423]
  LEP (100590604): leptin isoform X1 [K05424]
  100579267: interleukin-12 subunit beta [K05425]
  115837257: interleukin-12 subunit beta-like [K05425]
  IL23A (100586740): interleukin 23 subunit alpha [K05426]
  CSF2 (100593532): granulocyte-macrophage colony-stimulating factor [K05427]
  IL5 (100597846): interleukin 5 [K05428]
  IL2 (100591126): interleukin-2 [K05429]
  IL4 (100597165): interleukin 4 [K05430]
  IL7 (100606680): interleukin 7 [K05431]
  IL9 (100579257): interleukin 9 [K05432]
  IL15 (100598291): interleukin 15 [K05433]
  IL21 (100591664): interleukin 21 [K05434]
  IL13 (100598534): interleukin 13 [K05435]
  TSLP (100582563): thymic stromal lymphopoietin [K05436]
  EPO (100607433): erythropoietin isoform X1 [K05437]
  100579700: growth hormone [K05438]
  100580921: growth hormone [K05438]
  100582356: growth hormone [K05438]
  100585742: growth hormone [K05438]
  115830369: growth hormone [K05438]
  115830462: growth hormone [K05438]
  PRL (100596407): prolactin [K05439]
  IFNW1 (100598653): interferon omega [K05440]
  IFNE (100594206): interferon epsilon [K05442]
  IL10 (100580426): interleukin-10 [K05443]
  IL19 (100580750): interleukin-19 isoform X1 [K05444]
  IL22 (100585330): interleukin 22 [K05445]
  IL26 (100584677): interleukin 26 [K05446]
  IFNL1 (100596098): interferon lambda 1 [K05447]
  GFAP (100605452): glial fibrillary acidic protein [K05640]
  PTPN6 (100599057): tyrosine-protein phosphatase non-receptor type 6 isoform X1 [K05697; EC 3.1.3.48]
  CDKN1A (100599083): cyclin-dependent kinase inhibitor 1 [K06625]
  THPO (100582097): thrombopoietin [K06854]
  MTOR (100594291): serine/threonine-protein kinase mTOR isoform X1 [K07203; EC 2.7.11.1]
  PTPN11 (100602671): tyrosine-protein phosphatase non-receptor type 11 isoform X1 [K07293; EC 3.1.3.48]
  100605369: LOW QUALITY PROTEIN: tyrosine-protein phosphatase non-receptor type 11-like [K07293; EC 3.1.3.48]
  CCND2 (100585770): G1/S-specific cyclin-D2 [K10151]
  CCND3 (100580170): G1/S-specific cyclin-D3 isoform X1 [K10152]
  JAK1 (100588162): tyrosine-protein kinase JAK1 isoform X1 [K11217; EC 2.7.10.2]
  100603367: tyrosine-protein kinase JAK3 isoform X1 [K11218; EC 2.7.10.2]
  TYK2 (100595901): non-receptor tyrosine-protein kinase TYK2 isoform X1 [K11219; EC 2.7.10.2]
  STAT1 (100596344): signal transducer and activator of transcription 1-alpha/beta [K11220]
  STAT2 (100585171): signal transducer and activator of transcription 2 isoform X1 [K11221]
  STAT4 (100596678): signal transducer and activator of transcription 4 [K11222]
  100602815: signal transducer and activator of transcription 5A isoform X1 [K11223]
  100602489: signal transducer and activator of transcription 5B isoform X1 [K11224]
  STAT6 (100602651): signal transducer and activator of transcription 6 [K11225]
  FHL1 (100590327): four and a half LIM domains protein 1 [K14365]
  PIAS2 (100584273): E3 SUMO-protein ligase PIAS2 [K16063; EC 2.3.2.-]
  PIAS3 (100597779): E3 SUMO-protein ligase PIAS3 [K16064; EC 2.3.2.-]
  PIAS4 (100590817): E3 SUMO-protein ligase PIAS4 [K16065; EC 2.3.2.27]
  PDGFB (100586714): platelet-derived growth factor subunit B [K17386]
  PTPN2 (100603034): tyrosine-protein phosphatase non-receptor type 2 isoform X5 [K18026; EC 3.1.3.48]
  IL27RA (100607536): interleukin 27 receptor alpha [K19598]
  IL27 (100605770): interleukin 27 subunit alpha [K22629]
  IL31RA (100580836): interleukin 31 receptor subunit alpha [K22630]
  IL31 (100604197): interleukin 31 [K22631]
  IL20 (100581297): interleukin-20 isoform X1 [K22667]
  IL24 (100582411): interleukin-24 [K22668]
  100596435: interferon lambda 2/3 [K22669]
  100596769: interferon lambda 2/3 [K22669]
  100601933: cardiotrophin 2 [K24382]
